Drug metabolism - cytochrome P450 - Colletes gigas
KEGG pathway cgig00982
Organism: Colletes gigas (Eukaryotes > Animals > Insects > Hymenoptera)
Derived from the reference map by orthology, which does not show that the pathway is active here.
Class: Metabolism > Xenobiotics biodegradation and metabolism

Reactions
- Morphine (BAN) => Morphine-3-glucuronide. Morphine + UDP-glucuronate <=> Morphine-3-glucuronide + UDP (R08262, EC 2.4.1.17). Catalysed by glucuronosyltransferase: 122395034, 122396151, 122396157, 122399902, 122404544, 122404545, 122404547.
- Morphine (BAN) => Morphine-6-glucuronide. Morphine + UDP-glucuronate <=> Morphine-6-glucuronide + UDP (R08263, EC 2.4.1.17). Catalysed by glucuronosyltransferase: 122395034, 122396151, 122396157, 122399902, 122404544, 122404545, 122404547.
- Codeine (USP) => Codeine-6-glucuronide. UDP-glucuronate + Codeine <=> UDP + Codeine-6-glucuronide (R08261, EC 2.4.1.17). Catalysed by glucuronosyltransferase: 122395034, 122396151, 122396157, 122399902, 122404544, 122404545, 122404547.
- Aldophosphamide => 4-Glutathionyl cyclophosphamide. Aldophosphamide + Glutathione <=> 4-Glutathionyl cyclophosphamide + H2O (R08280, EC 2.5.1.18). Catalysed by glutathione S-transferase: 122395362, 122397640, 122398013, 122399664, 122401233, 122401235, 122402558; prostaglandin-H2 D-isomerase / glutathione transferase: 122395459, GstS1 (122397057), GstS4 (122397471).
- Aldophosphamide => Alcophosphamide. Aldophosphamide + NADH + H+ <=> Alcophosphamide + NAD+ (R08281, EC 1.1.1.1). Catalysed by S-(hydroxymethyl)glutathione dehydrogenase / alcohol dehydrogenase: Fdh (122397770).
- Aldophosphamide => Carboxyphosphamide. Aldophosphamide + NAD+ + H2O <=> Carboxyphosphamide + NADH + H+ (R08282, EC 1.2.1.5). Catalysed by aldehyde dehydrogenase (NAD(P)+): Aldh-III (122397047).
- Aldophosphamide => Carboxyphosphamide. Aldophosphamide + NADP+ + H2O <=> Carboxyphosphamide + NADPH + H+ (R08283, EC 1.2.1.5). Catalysed by aldehyde dehydrogenase (NAD(P)+): Aldh-III.
- 2-Phenyl-1,3-propanediol monocarbamate => 3-Carbamoyl-2-phenylpropionaldehyde. 2-Phenyl-1,3-propanediol monocarbamate + NAD+ <=> 3-Carbamoyl-2-phenylpropionaldehyde + NADH + H+ (R08306, EC 1.1.1.1). Catalysed by S-(hydroxymethyl)glutathione dehydrogenase / alcohol dehydrogenase: Fdh.
- 3-Carbamoyl-2-phenylpropionaldehyde => 3-Carbamoyl-2-phenylpropionic acid. 3-Carbamoyl-2-phenylpropionaldehyde + NAD+ + H2O <=> 3-Carbamoyl-2-phenylpropionic acid + NADH + H+ (R08307, EC 1.2.1.5). Catalysed by aldehyde dehydrogenase (NAD(P)+): Aldh-III.
- 4-Hydroxy-5-phenyltetrahydro-1,3-oxazin-2-one => 5-Phenyl-1,3-oxazinane-2,4-dione. 4-Hydroxy-5-phenyltetrahydro-1,3-oxazin-2-one + NAD+ <=> 5-Phenyl-1,3-oxazinane-2,4-dione + NADH + H+ (R08310, EC 1.1.1.1). Catalysed by S-(hydroxymethyl)glutathione dehydrogenase / alcohol dehydrogenase: Fdh.
- Didemethylcitalopram => Citalopram aldehyde. Didemethylcitalopram + H2O + Oxygen <=> Citalopram aldehyde + Ammonia + Hydrogen peroxide (R08348, EC 1.4.3.4). Catalysed by monoamine oxidase: 122400314.
- Demethylcitalopram => Citalopram aldehyde. Demethylcitalopram + Oxygen + H2O <=> Citalopram aldehyde + Methylamine + Hydrogen peroxide (R08347, EC 1.4.3.4). Catalysed by monoamine oxidase: 122400314.
- Citalopram (USP/INN) => Citalopram aldehyde. Citalopram + Oxygen + H2O <=> Citalopram aldehyde + Dimethylamine + Hydrogen peroxide (R08346, EC 1.4.3.4). Catalysed by monoamine oxidase: 122400314.
